NAD(+) biosynthesis in Acetobacter tropicalis

Class: Cofactor biosynthesis. Proteins placed by automatic annotation (unreviewed entries).

Sub-pathway: quinolinate from iminoaspartate
Step 1 of 1: quinolinate synthase (EC 2.5.1.72). Genes: nadA (AtDm6_2217, A0A094ZJK1)
  iminosuccinate + dihydroxyacetone phosphate = quinolinate + phosphate + 2 H2O + H(+) [RHEA:25888]

Sub-pathway: nicotinate D-ribonucleotide from quinolinate
Step 1 of 1: nicotinate-nucleotide diphosphorylase (carboxylating) (EC 2.4.2.19). Genes: AtDm6_2216 (A0A094YKR6)
  nicotinate beta-D-ribonucleotide + CO2 + diphosphate = quinolinate + 5-phospho-alpha-D-ribose 1-diphosphate + 2 H(+) [RHEA:12733]

Sub-pathway: deamido-NAD(+) from nicotinate D-ribonucleotide
Step 1 of 1: nicotinate-nucleotide adenylyltransferase (EC 2.7.7.18). Genes: nadD (AtDm6_0287, A0A094YWE8)
  nicotinate beta-D-ribonucleotide + ATP + H(+) = deamido-NAD(+) + diphosphate [RHEA:22860]

Sub-pathway: NAD(+) from deamido-NAD(+) (L-Gln route)
Step 1 of 1: NAD(+) synthase (glutamine-hydrolyzing) (EC 6.3.5.1). Genes: nadE (AtDm6_3606, A0A094YIX4)
  deamido-NAD(+) + L-glutamine + ATP + H2O = L-glutamate + AMP + diphosphate + NAD(+) + H(+) [RHEA:24384]
